One subsystem of AGORA2 Hafnia alvei HUMV 5920, a genome-scale metabolic model of Hafnia alvei HUMV 5920, version 2.01: 190 reactions and 29 genes (part 2 of 2).
Reactions are grouped by the subsystem they have in other AGORA2 strains.

reaction | equation | compartment | EC | gene rule | PMID
anteisoheptadecanoyl-phosphatidate cytidylyltransferase | CTP + proton + 1,2-dianteisoheptadecanoyl-sn-glycerol 3-phosphate (14-methyl-hexadecanoyl, anteiso-C17) -> CDP-1,2-dianteisoheptadecanoylglycerol (14-methyl-hexadecanoyl, anteiso-C17) + Diphosphate | cytoplasm | 2.7.7.41 | Hafnia_alvei_HUMV_5920__.RAST.CDS.2280 | -
anteisoheptadecanoyl-CDPdiacylglycerolsn-glycerol-3-phosphate 3-phosphatidyltransferase | CDP-1,2-dianteisoheptadecanoylglycerol (14-methyl-hexadecanoyl, anteiso-C17) + Glycerol 3-phosphate -> CMP + proton + Phosphatidylglycerophosphate (14-methyl-hexadecanoyl, anteiso-C17) | cytoplasm | 2.7.8.5 | Hafnia_alvei_HUMV_5920__.RAST.CDS.4009 | -
anteisoheptadecanoyl-Phosphatidylglycerophosphate phosphohydrolase | Water + Phosphatidylglycerophosphate (14-methyl-hexadecanoyl, anteiso-C17) -> Phosphatidylglycerol (14-methyl-hexadecanoyl, anteiso-C17) + hydrogenphosphate | cytoplasm | 3.1.3.27 | Hafnia_alvei_HUMV_5920__.RAST.CDS.2422 or Hafnia_alvei_HUMV_5920__.RAST.CDS.3043 | -
anteisoheptadecanoyl-CDPdiacylglycerol-serine O-phosphatidyltransferase | CDP-1,2-dianteisoheptadecanoylglycerol (14-methyl-hexadecanoyl, anteiso-C17) + L-serine -> CMP + proton + Phosphatidylserine (14-methyl-hexadecanoyl, anteiso-C17) | cytoplasm | 2.7.8.8 | Hafnia_alvei_HUMV_5920__.RAST.CDS.2074 | -
anteisoheptadecanoyl-phosphatidylserine decarboxylase | proton + Phosphatidylserine (14-methyl-hexadecanoyl, anteiso-C17) -> Carbon dioxide + Phosphatidylethanolamine (14-methyl-hexadecanoyl, anteiso-C17) | cytoplasm | 4.1.1.65 | Hafnia_alvei_HUMV_5920__.RAST.CDS.930 | -
isotetradecanoyl-glycerol-3-phosphate O-acyltransferase | Glycerol 3-phosphate + proton + fa1coa,Iso-C14:0 CoA Isotetradecanoyl-CoA -> 1-isotetradecanoyl-sn-glycerol 3-phosphate (12-methyl-tridecanoyl, iso-C14) + Coenzyme A | cytoplasm | 2.3.1.15 | Hafnia_alvei_HUMV_5920__.RAST.CDS.1046 or (Hafnia_alvei_HUMV_5920__.RAST.CDS.799 and Hafnia_alvei_HUMV_5920__.RAST.CDS.3029) | -
isotetradecanoyl-1-acylglycerol-3-phosphate O-acyltransferase | 1-isotetradecanoyl-sn-glycerol 3-phosphate (12-methyl-tridecanoyl, iso-C14) + fa1coa,Iso-C14:0 CoA Isotetradecanoyl-CoA -> Coenzyme A + proton + 1,2-diisotetradecanoyl-sn-glycerol 3-phosphate (12-methyl-tridecanoyl, iso-C14) | cytoplasm | 2.3.1.51 | Hafnia_alvei_HUMV_5920__.RAST.CDS.1066 | -
isotetradecanoyl-phosphatidate cytidylyltransferase | CTP + proton + 1,2-diisotetradecanoyl-sn-glycerol 3-phosphate (12-methyl-tridecanoyl, iso-C14) -> CDP-1,2-diisotetradecanoylglycerol (12-methyl-tridecanoyl, iso-C14) + Diphosphate | cytoplasm | 2.7.7.41 | Hafnia_alvei_HUMV_5920__.RAST.CDS.2280 | -
isotetradecanoyl-CDPdiacylglycerolsn-glycerol-3-phosphate 3-phosphatidyltransferase | CDP-1,2-diisotetradecanoylglycerol (12-methyl-tridecanoyl, iso-C14) + Glycerol 3-phosphate -> CMP + proton + Phosphatidylglycerophosphate (12-methyltridecanoyl, iso-C14) | cytoplasm | 2.7.8.5 | Hafnia_alvei_HUMV_5920__.RAST.CDS.4009 | -
isotetradecanoyl-Phosphatidylglycerophosphate phosphohydrolase | Water + Phosphatidylglycerophosphate (12-methyltridecanoyl, iso-C14) -> Phosphatidylglycerol (12-methyltridecanoyl, iso-C14) + hydrogenphosphate | cytoplasm | 3.1.3.27 | Hafnia_alvei_HUMV_5920__.RAST.CDS.2422 or Hafnia_alvei_HUMV_5920__.RAST.CDS.3043 | -
isotetradecanoyl-CDPdiacylglycerol-serine O-phosphatidyltransferase | CDP-1,2-diisotetradecanoylglycerol (12-methyl-tridecanoyl, iso-C14) + L-serine -> CMP + proton + Phosphatidylserine (12-methyl-tridecanoyl, iso-C14) | cytoplasm | 2.7.8.8 | Hafnia_alvei_HUMV_5920__.RAST.CDS.2074 | -
isotetradecanoyl-phosphatidylserine decarboxylase | proton + Phosphatidylserine (12-methyl-tridecanoyl, iso-C14) -> Carbon dioxide + Phosphatidylethanolamine (12-methyl-tridecanoyl, iso-C14) | cytoplasm | 4.1.1.65 | Hafnia_alvei_HUMV_5920__.RAST.CDS.930 | -
isopentadecanoyl-glycerol-3-phosphate O-acyltransferase | Glycerol 3-phosphate + proton + fa3coa,Iso-C15:0 CoA Isopentadecanoyl-CoA -> 1-isopentadecanoyl-sn-glycerol 3-phosphate (13-methyl-tetradecanoyl, iso-C15) + Coenzyme A | cytoplasm | 2.3.1.15 | Hafnia_alvei_HUMV_5920__.RAST.CDS.1046 or (Hafnia_alvei_HUMV_5920__.RAST.CDS.3029 and Hafnia_alvei_HUMV_5920__.RAST.CDS.799) | -
isopentadecanoyl-1-acylglycerol-3-phosphate O-acyltransferase | 1-isopentadecanoyl-sn-glycerol 3-phosphate (13-methyl-tetradecanoyl, iso-C15) + fa3coa,Iso-C15:0 CoA Isopentadecanoyl-CoA -> Coenzyme A + proton + 1,2-diisopentadecanoyl-sn-glycerol 3-phosphate (13-methyl-tetradecanoyl, iso-C15) | cytoplasm | 2.3.1.51 | Hafnia_alvei_HUMV_5920__.RAST.CDS.1066 | -
isopentadecanoyl-phosphatidate cytidylyltransferase | CTP + proton + 1,2-diisopentadecanoyl-sn-glycerol 3-phosphate (13-methyl-tetradecanoyl, iso-C15) -> CDP-1,2-diisopentadecanoylglycerol (13-methyl-tetradecanoyl, iso-C15) + Diphosphate | cytoplasm | 2.7.7.41 | Hafnia_alvei_HUMV_5920__.RAST.CDS.2280 | -
isopentadecanoyl-CDPdiacylglycerolsn-glycerol-3-phosphate 3-phosphatidyltransferase | CDP-1,2-diisopentadecanoylglycerol (13-methyl-tetradecanoyl, iso-C15) + Glycerol 3-phosphate -> CMP + proton + Phosphatidylglycerophosphate (13-methyltetradecanoyl, iso-C15) | cytoplasm | 2.7.8.5 | Hafnia_alvei_HUMV_5920__.RAST.CDS.4009 | -
isopentadecanoyl-Phosphatidylglycerophosphate phosphohydrolase | Water + Phosphatidylglycerophosphate (13-methyltetradecanoyl, iso-C15) -> Phosphatidylglycerol (13-methyltetradecanoyl, iso-C15) + hydrogenphosphate | cytoplasm | 3.1.3.27 | Hafnia_alvei_HUMV_5920__.RAST.CDS.2422 or Hafnia_alvei_HUMV_5920__.RAST.CDS.3043 | -
isopentadecanoyl-CDPdiacylglycerol-serine O-phosphatidyltransferase | CDP-1,2-diisopentadecanoylglycerol (13-methyl-tetradecanoyl, iso-C15) + L-serine -> CMP + proton + Phosphatidylserine (13-methyl-tetradecanoyl, iso-C15) | cytoplasm | 2.7.8.8 | Hafnia_alvei_HUMV_5920__.RAST.CDS.2074 | -
isopentadecanoyl-phosphatidylserine decarboxylase | proton + Phosphatidylserine (13-methyl-tetradecanoyl, iso-C15) -> Carbon dioxide + Phosphatidylethanolamine (13-methyl-tetradecanoyl, iso-C15) | cytoplasm | 4.1.1.65 | Hafnia_alvei_HUMV_5920__.RAST.CDS.930 | -
isohexadecanoyl-glycerol-3-phosphate O-acyltransferase | Glycerol 3-phosphate + proton + fa6coa,Iso-C16:0 CoA Isohexadecanoyl-CoA -> 1-isohexadecanoyl-sn-glycerol 3-phosphate (14-methyl-pentadecanoyl, iso-C16) + Coenzyme A | cytoplasm | 2.3.1.15 | Hafnia_alvei_HUMV_5920__.RAST.CDS.1046 or (Hafnia_alvei_HUMV_5920__.RAST.CDS.3029 and Hafnia_alvei_HUMV_5920__.RAST.CDS.799) | -
isohexadecanoyl-1-acylglycerol-3-phosphate O-acyltransferase | 1-isohexadecanoyl-sn-glycerol 3-phosphate (14-methyl-pentadecanoyl, iso-C16) + fa6coa,Iso-C16:0 CoA Isohexadecanoyl-CoA -> Coenzyme A + proton + 1,2-diisohexadecanoyl-sn-glycerol 3-phosphate (14-methyl-pentadecanoyl, iso-C16) | cytoplasm | 2.3.1.51 | Hafnia_alvei_HUMV_5920__.RAST.CDS.1066 | -
isohexadecanoyl-phosphatidate cytidylyltransferase | CTP + proton + 1,2-diisohexadecanoyl-sn-glycerol 3-phosphate (14-methyl-pentadecanoyl, iso-C16) -> CDP-1,2-diisohexadecanoylglycerol (14-methyl-pentadecanoyl, iso-C16) + Diphosphate | cytoplasm | 2.7.7.41 | Hafnia_alvei_HUMV_5920__.RAST.CDS.2280 | -
isohexadecanoyl-CDPdiacylglycerolsn-glycerol-3-phosphate 3-phosphatidyltransferase | CDP-1,2-diisohexadecanoylglycerol (14-methyl-pentadecanoyl, iso-C16) + Glycerol 3-phosphate -> CMP + proton + Phosphatidylglycerophosphate (14-methylpentadecanoyl, iso-C16) | cytoplasm | 2.7.8.5 | Hafnia_alvei_HUMV_5920__.RAST.CDS.4009 | -
isohexadecanoyl-Phosphatidylglycerophosphate phosphohydrolase | Water + Phosphatidylglycerophosphate (14-methylpentadecanoyl, iso-C16) -> Phosphatidylglycerol (14-methylpentadecanoyl, iso-C16) + hydrogenphosphate | cytoplasm | 3.1.3.27 | Hafnia_alvei_HUMV_5920__.RAST.CDS.2422 or Hafnia_alvei_HUMV_5920__.RAST.CDS.3043 | -
isohexadecanoyl-CDPdiacylglycerol-serine O-phosphatidyltransferase | CDP-1,2-diisohexadecanoylglycerol (14-methyl-pentadecanoyl, iso-C16) + L-serine -> CMP + proton + Phosphatidylserine (14-methyl-pentadecanoyl, iso-C16) | cytoplasm | 2.7.8.8 | Hafnia_alvei_HUMV_5920__.RAST.CDS.2074 | -
isohexadecanoyl-phosphatidylserine decarboxylase | proton + Phosphatidylserine (14-methyl-pentadecanoyl, iso-C16) -> Carbon dioxide + Phosphatidylethanolamine (14-methyl-pentadecanoyl, iso-C16) | cytoplasm | 4.1.1.65 | Hafnia_alvei_HUMV_5920__.RAST.CDS.930 | -
isoheptadecanoyl-glycerol-3-phosphate O-acyltransferase | Glycerol 3-phosphate + fa11coa, Iso-C17:0 CoA Isoheptadecanoyl-CoA -> 1-isoheptadecanoyl-sn-glycerol 3-phosphate (15-methyl-hexadecanoyl, iso-C17) + Coenzyme A | cytoplasm | 2.3.1.15 | Hafnia_alvei_HUMV_5920__.RAST.CDS.1046 or (Hafnia_alvei_HUMV_5920__.RAST.CDS.3029 and Hafnia_alvei_HUMV_5920__.RAST.CDS.799) | -
isoheptadecanoyl-1-acylglycerol-3-phosphate O-acyltransferase | 1-isoheptadecanoyl-sn-glycerol 3-phosphate (15-methyl-hexadecanoyl, iso-C17) + fa11coa, Iso-C17:0 CoA Isoheptadecanoyl-CoA -> Coenzyme A + 1,2-diisoheptadecanoyl-sn-glycerol 3-phosphate (15-methyl-hexadecanoyl, iso-C17) | cytoplasm | 2.3.1.51 | Hafnia_alvei_HUMV_5920__.RAST.CDS.1066 | -
isoheptadecanoyl-phosphatidate cytidylyltransferase | CTP + proton + 1,2-diisoheptadecanoyl-sn-glycerol 3-phosphate (15-methyl-hexadecanoyl, iso-C17) -> CDP-1,2-diisoheptadecanoylglycerol (15-methyl-hexadecanoyl, iso-C17) + Diphosphate | cytoplasm | 2.7.7.41 | Hafnia_alvei_HUMV_5920__.RAST.CDS.2280 | -
isoheptadecanoyl-CDPdiacylglycerolsn-glycerol-3-phosphate 3-phosphatidyltransferase | CDP-1,2-diisoheptadecanoylglycerol (15-methyl-hexadecanoyl, iso-C17) + Glycerol 3-phosphate -> CMP + proton + Phosphatidylglycerophosphate (15-methyl-hexadecanoyl, iso-C17) | cytoplasm | 2.7.8.5 | Hafnia_alvei_HUMV_5920__.RAST.CDS.4009 | -
isoheptadecanoyl-Phosphatidylglycerophosphate phosphohydrolase | Water + Phosphatidylglycerophosphate (15-methyl-hexadecanoyl, iso-C17) -> Phosphatidylglycerol (15-methyl-hexadecanoyl, iso-C17) + hydrogenphosphate | cytoplasm | 3.1.3.27 | Hafnia_alvei_HUMV_5920__.RAST.CDS.2422 or Hafnia_alvei_HUMV_5920__.RAST.CDS.3043 | -
isoheptadecanoyl-CDPdiacylglycerol-serine O-phosphatidyltransferase | CDP-1,2-diisoheptadecanoylglycerol (15-methyl-hexadecanoyl, iso-C17) + L-serine -> CMP + proton + Phosphatidylserine (15-methyl-hexadecanoyl, iso-C17) | cytoplasm | 2.7.8.8 | Hafnia_alvei_HUMV_5920__.RAST.CDS.2074 | -
isoheptadecanoyl-phosphatidylserine decarboxylase | proton + Phosphatidylserine (15-methyl-hexadecanoyl, iso-C17) -> Carbon dioxide + Phosphatidylethanolamine (15-methyl-hexadecanoyl, iso-C17) | cytoplasm | 4.1.1.65 | Hafnia_alvei_HUMV_5920__.RAST.CDS.930 | -
glycerol-3-phosphate cytidylyltransferase | CTP + Glycerol 3-phosphate + proton -> CDPglycerol + Diphosphate | cytoplasm | 2.7.7.39 | Hafnia_alvei_HUMV_5920__.RAST.CDS.2911 | -
Glycerol-3-Phosphate Dehydrogenase (NAD) | Glycerol 3-phosphate + Nicotinamide adenine dinucleotide <-> Dihydroxyacetone phosphate + proton + Nicotinamide adenine dinucleotide - reduced | cytoplasm | 1.1.1.94 | Hafnia_alvei_HUMV_5920__.RAST.CDS.1274 | -
Alkaline Phosphatase | Dihydroxyacetone phosphate + Water -> glycerone + hydrogenphosphate | cytoplasm | 3.1.3.1 | Hafnia_alvei_HUMV_5920__.RAST.CDS.641 | -
glycerol-3-phosphate dehydrogenase (NADP) | Glycerol 3-phosphate + Nicotinamide adenine dinucleotide phosphate -> Dihydroxyacetone phosphate + proton + Nicotinamide adenine dinucleotide phosphate - reduced | cytoplasm | 1.1.1.94 | Hafnia_alvei_HUMV_5920__.RAST.CDS.1274 | -
glycerol-3-phosphate dehydrogenase (ubiquinone-8) | Glycerol 3-phosphate + Ubiquinone-8 -> Dihydroxyacetone phosphate + Ubiquinol-8 | cytoplasm | 1.1.99.5 | Hafnia_alvei_HUMV_5920__.RAST.CDS.1635 or (Hafnia_alvei_HUMV_5920__.RAST.CDS.1874 and Hafnia_alvei_HUMV_5920__.RAST.CDS.1873) | -
glycerol-3-phosphate dehydrogenase (menaquinone-8) | Glycerol 3-phosphate + Menaquinone 8 -> Dihydroxyacetone phosphate + Menaquinol 8 | cytoplasm | 1.1.99.5 | Hafnia_alvei_HUMV_5920__.RAST.CDS.1635 or (Hafnia_alvei_HUMV_5920__.RAST.CDS.1874 and Hafnia_alvei_HUMV_5920__.RAST.CDS.1873) | -
glycerol-3-phosphate dehydrogenase (demethylmenaquinone-8) | 2-Demethylmenaquinone 8 + Glycerol 3-phosphate -> 2-Demethylmenaquinol 8 + Dihydroxyacetone phosphate | cytoplasm | 1.1.99.5 | Hafnia_alvei_HUMV_5920__.RAST.CDS.1635 or (Hafnia_alvei_HUMV_5920__.RAST.CDS.1873 and Hafnia_alvei_HUMV_5920__.RAST.CDS.1874) | -
glycerol 3 phosphate dehydrogenase FAD irreversible | Flavin adenine dinucleotide oxidized + Glycerol 3-phosphate -> Dihydroxyacetone phosphate + Flavin adenine dinucleotide reduced | cytoplasm | - | Hafnia_alvei_HUMV_5920__.RAST.CDS.1874 or Hafnia_alvei_HUMV_5920__.RAST.CDS.1635 or Hafnia_alvei_HUMV_5920__.RAST.CDS.1873 | -
Phosphatidylserine syntase (n-C14:0) | CDP-1,2-ditetradecanoylglycerol + L-serine -> CMP + proton + phosphatidylserine (ditetradecanoyl, n-C14:0) | cytoplasm | 2.7.8.8 | Hafnia_alvei_HUMV_5920__.RAST.CDS.2074 | -
Phosphatidylserine decarboxylase (n-C14:0) | proton + phosphatidylserine (ditetradecanoyl, n-C14:0) -> Carbon dioxide + phosphatidylethanolamine (ditetradecanoyl, n-C14:0) | cytoplasm | 4.1.1.65 | Hafnia_alvei_HUMV_5920__.RAST.CDS.930 | -
diacylglycerol kinase (n-C12:0) | 1,2-Diacyl-sn-glycerol (didodecanoyl, n-C12:0) + ATP -> ADP + proton + 1,2-didodecanoyl-sn-glycerol 3-phosphate | cytoplasm | 2.7.1.107 | Hafnia_alvei_HUMV_5920__.RAST.CDS.1045 | -
diacylglycerol kinase (n-C14:0) | 1,2-Diacyl-sn-glycerol (ditetradecanoyl, n-C14:0) + ATP -> ADP + proton + 1,2-ditetradecanoyl-sn-glycerol 3-phosphate | cytoplasm | 2.7.1.107 | Hafnia_alvei_HUMV_5920__.RAST.CDS.1045 | -
diacylglycerol kinase (n-C14:1) | 1,2-Diacyl-sn-glycerol (ditetradec-7-enoyl, n-C14:1) + ATP -> ADP + proton + 1,2-ditetradec-7-enoyl-sn-glycerol 3-phosphate | cytoplasm | 2.7.1.107 | Hafnia_alvei_HUMV_5920__.RAST.CDS.1045 | -
diacylglycerol kinase (n-C16:0) | 1,2-Diacyl-sn-glycerol (dihexadecanoyl, n-C16:0) + ATP -> ADP + proton + 1,2-dihexadecanoyl-sn-glycerol 3-phosphate | cytoplasm | 2.7.1.107 | Hafnia_alvei_HUMV_5920__.RAST.CDS.1045 | -
diacylglycerol kinase (n-C16:1) | 1,2-Diacyl-sn-glycerol (dihexadec-9-enoyl, n-C16:1) + ATP -> ADP + proton + 1,2-dihexadec-9-enoyl-sn-glycerol 3-phosphate | cytoplasm | 2.7.1.107 | Hafnia_alvei_HUMV_5920__.RAST.CDS.1045 | -
diacylglycerol kinase (n-C18:0) | 1,2-Diacyl-sn-glycerol (dioctadecanoyl, n-C18:0) + ATP -> ADP + proton + 1,2-dioctadecanoyl-sn-glycerol 3-phosphate | cytoplasm | 2.7.1.107 | Hafnia_alvei_HUMV_5920__.RAST.CDS.1045 | -
diacylglycerol kinase (n-C18:1) | 1,2-Diacyl-sn-glycerol (dioctadec-11-enoyl, n-C18:1) + ATP -> ADP + proton + 1,2-dioctadec-11-enoyl-sn-glycerol 3-phosphate | cytoplasm | 2.7.1.107 | Hafnia_alvei_HUMV_5920__.RAST.CDS.1045 | -
Glycerophosphodiester Phosphodiesterase (Glycerophosphocholine) | sn-Glycero-3-phosphocholine + Water -> Choline + Glycerol 3-phosphate + proton | cytoplasm | 3.1.4.2, 3.1.4.46 | Hafnia_alvei_HUMV_5920__.RAST.CDS.1628 or Hafnia_alvei_HUMV_5920__.RAST.CDS.1870 | -
anteisoheptadecanoyl-Diacylglycerol kinase | 1,2-Dianteisoheptadecanoyl-sn-glycerol + ATP -> ADP + proton + 1,2-dianteisoheptadecanoyl-sn-glycerol 3-phosphate (14-methyl-hexadecanoyl, anteiso-C17) | cytoplasm | 2.7.1.107 | Hafnia_alvei_HUMV_5920__.RAST.CDS.1045 | -
anteisopentadecanoyl-Diacylglycerol kinase | 1,2-Dianteisopentadecanoyl-sn-glycerol + ATP -> ADP + proton + 1,2-dianteisopentadecanoyl-sn-glycerol 3-phosphate (12-methyl-tetradecanoyl, anteiso-C15) | cytoplasm | 2.7.1.107 | Hafnia_alvei_HUMV_5920__.RAST.CDS.1045 | -
isoheptadecanoyl-Diacylglycerol kinase | 1,2-Diisoheptadecanoyl-sn-glycerol + ATP -> ADP + proton + 1,2-diisoheptadecanoyl-sn-glycerol 3-phosphate (15-methyl-hexadecanoyl, iso-C17) | cytoplasm | 2.7.1.107 | Hafnia_alvei_HUMV_5920__.RAST.CDS.1045 | -
isohexadecanoyl-Diacylglycerol kinase | 1,2-Diisohexadecanoyl-sn-glycerol + ATP -> ADP + proton + 1,2-diisohexadecanoyl-sn-glycerol 3-phosphate (14-methyl-pentadecanoyl, iso-C16) | cytoplasm | 2.7.1.107 | Hafnia_alvei_HUMV_5920__.RAST.CDS.1045 | -
isopentadecanoyl-Diacylglycerol kinase | 1,2-Diisopentadecanoyl-sn-glycerol + ATP -> ADP + proton + 1,2-diisopentadecanoyl-sn-glycerol 3-phosphate (13-methyl-tetradecanoyl, iso-C15) | cytoplasm | 2.7.1.107 | Hafnia_alvei_HUMV_5920__.RAST.CDS.1045 | -
isotetradecanoyl-Diacylglycerol kinase | 1,2-Diisotetradecanoyl-sn-glycerol + ATP -> ADP + proton + 1,2-diisotetradecanoyl-sn-glycerol 3-phosphate (12-methyl-tridecanoyl, iso-C14) | cytoplasm | 2.7.1.107 | Hafnia_alvei_HUMV_5920__.RAST.CDS.1045 | -
Lysophospholipase L1 (2-acylglycerophosphoethanolamine, n-C12:0) | 1-Acyl-sn-glycero-3-phosphoethanolamine (n-C12:0) + Water -> laurate + sn-Glycero-3-phosphoethanolamine + proton | cytoplasm | 3.1.1.5 | Hafnia_alvei_HUMV_5920__.RAST.CDS.1584 | -
Glycerophosphodiester phosphodiesterase (Glycerophosphoethanolamine) | sn-Glycero-3-phosphoethanolamine + Water -> Ethanolamine + Glycerol 3-phosphate + proton | cytoplasm | 3.1.4.46 | Hafnia_alvei_HUMV_5920__.RAST.CDS.1628 or Hafnia_alvei_HUMV_5920__.RAST.CDS.1870 | -
Lysophospholipase L1 (2-acylglycerophosphoethanolamine, n-C14:0) | 1-Acyl-sn-glycero-3-phosphoethanolamine (n-C14:0) + Water -> sn-Glycero-3-phosphoethanolamine + proton + tetradecanoate (n-C14:0) | cytoplasm | 3.1.1.5 | Hafnia_alvei_HUMV_5920__.RAST.CDS.1584 | -
Lysophospholipase L1 (2-acylglycerophosphoethanolamine, n-C14:1) | 1-Acyl-sn-glycero-3-phosphoethanolamine (n-C14:1) + Water -> sn-Glycero-3-phosphoethanolamine + proton + tetradecenoate (n-C14:1) | cytoplasm | 3.1.1.5 | Hafnia_alvei_HUMV_5920__.RAST.CDS.1584 | -
Lysophospholipase L1 (2-acylglycerophosphoethanolamine, n-C16:0) | 1-Acyl-sn-glycero-3-phosphoethanolamine (n-C16:0) + Water -> sn-Glycero-3-phosphoethanolamine + proton + Hexadecanoate (n-C16:0) | cytoplasm | 3.1.1.5 | Hafnia_alvei_HUMV_5920__.RAST.CDS.1584 | -
Lysophospholipase L1 (2-acylglycerophosphoethanolamine, n-C16:1) | 1-Acyl-sn-glycero-3-phosphoethanolamine (n-C16:1) + Water -> sn-Glycero-3-phosphoethanolamine + proton + Hexadecenoate (n-C16:1) | cytoplasm | 3.1.1.5 | Hafnia_alvei_HUMV_5920__.RAST.CDS.1584 | -
Lysophospholipase L1 (2-acylglycerophosphoethanolamine, n-C18:0) | 1-Acyl-sn-glycero-3-phosphoethanolamine (n-C18:0) + Water -> sn-Glycero-3-phosphoethanolamine + proton + octadecanoate (n-C18:0) | cytoplasm | 3.1.1.5 | Hafnia_alvei_HUMV_5920__.RAST.CDS.1584 | -
Lysophospholipase L1 (2-acylglycerophosphoethanolamine, n-C18:1) | 1-Acyl-sn-glycero-3-phosphoethanolamine (n-C18:1) + Water -> sn-Glycero-3-phosphoethanolamine + proton + octadecenoate (n-C18:1) | cytoplasm | 3.1.1.5 | Hafnia_alvei_HUMV_5920__.RAST.CDS.1584 | -
Lysophospholipase L1 (2-acylglycerophosphoglycerol, n-C12:0) | 1-Acyl-sn-glycero-3-phosphoglycerol (n-C12:0) + Water -> laurate + Glycerophosphoglycerol + proton | cytoplasm | 3.1.1.5 | Hafnia_alvei_HUMV_5920__.RAST.CDS.1584 | -
Glycerophosphodiester phosphodiesterase (Glycerophosphoglycerol) | Glycerophosphoglycerol + Water -> Glycerol 3-phosphate + Glycerol + proton | cytoplasm | 3.1.4.46 | Hafnia_alvei_HUMV_5920__.RAST.CDS.1628 or Hafnia_alvei_HUMV_5920__.RAST.CDS.1870 | -
Lysophospholipase L1 (2-acylglycerophosphoglycerol, n-C14:0) | 1-Acyl-sn-glycero-3-phosphoglycerol (n-C14:0) + Water -> Glycerophosphoglycerol + proton + tetradecanoate (n-C14:0) | cytoplasm | 3.1.1.5 | Hafnia_alvei_HUMV_5920__.RAST.CDS.1584 | -
Lysophospholipase L1 (2-acylglycerophosphoglycerol, n-C14:1) | 1-Acyl-sn-glycero-3-phosphoglycerol (n-C14:1) + Water -> Glycerophosphoglycerol + proton + tetradecenoate (n-C14:1) | cytoplasm | 3.1.1.5 | Hafnia_alvei_HUMV_5920__.RAST.CDS.1584 | -
Lysophospholipase L1 (2-acylglycerophosphoglycerol, n-C16:0) | 1-Acyl-sn-glycero-3-phosphoglycerol (n-C16:0) + Water -> Glycerophosphoglycerol + proton + Hexadecanoate (n-C16:0) | cytoplasm | 3.1.1.5 | Hafnia_alvei_HUMV_5920__.RAST.CDS.1584 | -
Lysophospholipase L1 (2-acylglycerophosphoglycerol, n-C16:1) | 1-Acyl-sn-glycero-3-phosphoglycerol (n-C16:1) + Water -> Glycerophosphoglycerol + proton + Hexadecenoate (n-C16:1) | cytoplasm | 3.1.1.5 | Hafnia_alvei_HUMV_5920__.RAST.CDS.1584 | -
Lysophospholipase L1 (2-acylglycerophosphoglycerol, n-C18:0) | 1-Acyl-sn-glycero-3-phosphoglycerol (n-C18:0) + Water -> Glycerophosphoglycerol + proton + octadecanoate (n-C18:0) | cytoplasm | 3.1.1.5 | Hafnia_alvei_HUMV_5920__.RAST.CDS.1584 | -
Lysophospholipase L1 (2-acylglycerophosphoglycerol, n-C18:1) | 1-Acyl-sn-glycero-3-phosphoglycerol (n-C18:1) + Water -> Glycerophosphoglycerol + proton + octadecenoate (n-C18:1) | cytoplasm | 3.1.1.5 | Hafnia_alvei_HUMV_5920__.RAST.CDS.1584 | -
Lysophospholipase L2 (2-acylglycerophosphotidate, n-C12:0) | 2-dodecanoyl-sn-glycerol 3-phosphate + Water -> laurate + Glycerol 3-phosphate + 2 proton | cytoplasm | 3.1.1.5 | Hafnia_alvei_HUMV_5920__.RAST.CDS.1584 | -
Lysophospholipase L2 (2-acylglycerophosphotidate, n-C14:0) | 2-tetradecanoyl-sn-glycerol 3-phosphate + Water -> Glycerol 3-phosphate + 2 proton + tetradecanoate (n-C14:0) | cytoplasm | 3.1.1.5 | Hafnia_alvei_HUMV_5920__.RAST.CDS.1584 | -
Lysophospholipase L2 (2-acylglycerophosphotidate, n-C14:1) | 2-tetradec-7-enoyl-sn-glycerol 3-phosphate + Water -> Glycerol 3-phosphate + 2 proton + tetradecenoate (n-C14:1) | cytoplasm | 3.1.1.5 | Hafnia_alvei_HUMV_5920__.RAST.CDS.1584 | -
Lysophospholipase L2 (2-acylglycerophosphotidate, n-C16:0) | 2-hexadecanoyl-sn-glycerol 3-phosphate + Water -> Glycerol 3-phosphate + 2 proton + Hexadecanoate (n-C16:0) | cytoplasm | 3.1.1.5 | Hafnia_alvei_HUMV_5920__.RAST.CDS.1584 | -
Lysophospholipase L2 (2-acylglycerophosphotidate, n-C16:1) | 2-hexadec-9-enoyl-sn-glycerol 3-phosphate + Water -> Glycerol 3-phosphate + 2 proton + Hexadecenoate (n-C16:1) | cytoplasm | 3.1.1.5 | Hafnia_alvei_HUMV_5920__.RAST.CDS.1584 | -
Lysophospholipase L2 (2-acylglycerophosphotidate, n-C18:0) | 2-octadecanoyl-sn-glycerol 3-phosphate + Water -> Glycerol 3-phosphate + 2 proton + octadecanoate (n-C18:0) | cytoplasm | 3.1.1.5 | Hafnia_alvei_HUMV_5920__.RAST.CDS.1584 | -
Lysophospholipase L2 (2-acylglycerophosphotidate, n-C18:1) | 2-octadec-11-enoyl-sn-glycerol 3-phosphate + Water -> Glycerol 3-phosphate + 2 proton + octadecenoate (n-C18:1) | cytoplasm | 3.1.1.5 | Hafnia_alvei_HUMV_5920__.RAST.CDS.1584 | -
Lysophospholipase L2 (2-acylglycerophosphoethanolamine, n-C12:0) | 2-Acyl-sn-glycero-3-phosphoethanolamine (n-C12:0) + Water -> laurate + sn-Glycero-3-phosphoethanolamine + proton | cytoplasm | 3.1.1.5 | Hafnia_alvei_HUMV_5920__.RAST.CDS.1584 | -
Lysophospholipase L2 (2-acylglycerophosphoethanolamine, n-C14:0) | 2-Acyl-sn-glycero-3-phosphoethanolamine (n-C14:0) + Water -> sn-Glycero-3-phosphoethanolamine + proton + tetradecanoate (n-C14:0) | cytoplasm | 3.1.1.5 | Hafnia_alvei_HUMV_5920__.RAST.CDS.1584 | -
Lysophospholipase L2 (2-acylglycerophosphoethanolamine, n-C14:1) | 2-Acyl-sn-glycero-3-phosphoethanolamine (n-C14:1) + Water -> sn-Glycero-3-phosphoethanolamine + proton + tetradecenoate (n-C14:1) | cytoplasm | 3.1.1.5 | Hafnia_alvei_HUMV_5920__.RAST.CDS.1584 | -
Lysophospholipase L2 (2-acylglycerophosphoethanolamine, n-C16:0) | 2-Acyl-sn-glycero-3-phosphoethanolamine (n-C16:0) + Water -> sn-Glycero-3-phosphoethanolamine + proton + Hexadecanoate (n-C16:0) | cytoplasm | 3.1.1.5 | Hafnia_alvei_HUMV_5920__.RAST.CDS.1584 | -
Lysophospholipase L2 (2-acylglycerophosphoethanolamine, n-C16:1) | 2-Acyl-sn-glycero-3-phosphoethanolamine (n-C16:1) + Water -> sn-Glycero-3-phosphoethanolamine + proton + Hexadecenoate (n-C16:1) | cytoplasm | 3.1.1.5 | Hafnia_alvei_HUMV_5920__.RAST.CDS.1584 | -
Lysophospholipase L2 (2-acylglycerophosphoethanolamine, n-C18:0) | 2-Acyl-sn-glycero-3-phosphoethanolamine (n-C18:0) + Water -> sn-Glycero-3-phosphoethanolamine + proton + octadecanoate (n-C18:0) | cytoplasm | 3.1.1.5 | Hafnia_alvei_HUMV_5920__.RAST.CDS.1584 | -
Lysophospholipase L2 (2-acylglycerophosphoethanolamine, n-C18:1) | 2-Acyl-sn-glycero-3-phosphoethanolamine (n-C18:1) + Water -> sn-Glycero-3-phosphoethanolamine + proton + octadecenoate (n-C18:1) | cytoplasm | 3.1.1.5 | Hafnia_alvei_HUMV_5920__.RAST.CDS.1584 | -
Lysophospholipase L2 (2-acylglycerophosphoglycerol, n-C12:0) | 2-Acyl-sn-glycero-3-phosphoglycerol (n-C12:0) + Water -> laurate + Glycerophosphoglycerol + proton | cytoplasm | 3.1.1.5 | Hafnia_alvei_HUMV_5920__.RAST.CDS.1584 | -
Lysophospholipase L2 (2-acylglycerophosphoglycerol, n-C14:0) | 2-Acyl-sn-glycero-3-phosphoglycerol (n-C14:0) + Water -> Glycerophosphoglycerol + proton + tetradecanoate (n-C14:0) | cytoplasm | 3.1.1.5 | Hafnia_alvei_HUMV_5920__.RAST.CDS.1584 | -
Lysophospholipase L2 (2-acylglycerophosphoglycerol, n-C14:1) | 2-Acyl-sn-glycero-3-phosphoglycerol (n-C14:1) + Water -> Glycerophosphoglycerol + proton + tetradecenoate (n-C14:1) | cytoplasm | 3.1.1.5 | Hafnia_alvei_HUMV_5920__.RAST.CDS.1584 | -
Lysophospholipase L2 (2-acylglycerophosphoglycerol, n-C16:0) | 2-Acyl-sn-glycero-3-phosphoglycerol (n-C16:0) + Water -> Glycerophosphoglycerol + proton + Hexadecanoate (n-C16:0) | cytoplasm | 3.1.1.5 | Hafnia_alvei_HUMV_5920__.RAST.CDS.1584 | -
Lysophospholipase L2 (2-acylglycerophosphoglycerol, n-C16:1) | 2-Acyl-sn-glycero-3-phosphoglycerol (n-C16:1) + Water -> Glycerophosphoglycerol + proton + Hexadecenoate (n-C16:1) | cytoplasm | 3.1.1.5 | Hafnia_alvei_HUMV_5920__.RAST.CDS.1584 | -
Lysophospholipase L2 (2-acylglycerophosphoglycerol, n-C18:0) | 2-Acyl-sn-glycero-3-phosphoglycerol (n-C18:0) + Water -> Glycerophosphoglycerol + proton + octadecanoate (n-C18:0) | cytoplasm | 3.1.1.5 | Hafnia_alvei_HUMV_5920__.RAST.CDS.1584 | -
Lysophospholipase L2 (2-acylglycerophosphoglycerol, n-C18:1) | 2-Acyl-sn-glycero-3-phosphoglycerol (n-C18:1) + Water -> Glycerophosphoglycerol + proton + octadecenoate (n-C18:1) | cytoplasm | 3.1.1.5 | Hafnia_alvei_HUMV_5920__.RAST.CDS.1584 | -

Subsystem: Glycerophospholipid metabolism